Cell cycle organisation > organelle division > plastid division > regulatory protein (GC1/SulA)
Carpinus fangiana, MapMan bin assignment (PLAZA 5.0)

Identifier: 13.6.1.5
Parent bin: Cell cycle organisation > organelle division > plastid division

Genes assigned to this bin (1):
- Cfa005114
